# Cyanoamino acid metabolism - Bordetella sp. H567
KEGG pathway boh00460
Organism: Bordetella sp. H567 (Prokaryotes > Bacteria > Betaproteobacteria > Bordetella)
Genes are placed on KEGG's reference pathway by orthology. The organism may not use every step.
Class: Metabolism > Metabolism of other amino acids

[Reactions]
L-Asparagine => L-Aspartate. L-Asparagine + H2O <=> L-Aspartate + Ammonia (R00485, EC 3.5.1.1). Catalysed by L-asparaginase: AKI39_00150, AKI39_24600; L-asparaginase / beta-aspartyl-peptidase: AKI39_07940.
3-Cyano-L-alanine => gamma-Glutamyl-beta-cyanoalanine. 3-Cyano-L-alanine + L-Glutamate <=> gamma-Glutamyl-beta-cyanoalanine + H2O (R03970, EC 2.3.2.2). Catalysed by gamma-glutamyltranspeptidase / glutathione hydrolase: AKI39_11095, AKI39_11380, AKI39_13260, AKI39_14420, AKI39_18005, AKI39_19795, AKI39_20780.
3-Aminopropiononitrile => gamma-Glutamyl-beta-aminopropiononitrile. 3-Aminopropiononitrile + L-Glutamate <=> gamma-Glutamyl-beta-aminopropiononitrile + H2O (R03971, EC 2.3.2.2). Catalysed by gamma-glutamyltranspeptidase / glutathione hydrolase: AKI39_11095, AKI39_11380, AKI39_13260, AKI39_14420, AKI39_18005, AKI39_19795, AKI39_20780.
Dhurrin => (S)-4-Hydroxymandelonitrile. Dhurrin + H2O <=> (S)-4-Hydroxymandelonitrile + beta-D-Glucose (R10035, EC 3.2.1.21). Catalysed by beta-glucosidase: AKI39_08350.
Glycine <=> L-Serine. 5,10-Methylenetetrahydrofolate + Glycine + H2O <=> Tetrahydrofolate + L-Serine (R00945, EC 2.1.2.1). Catalysed by glycine hydroxymethyltransferase: glyA (AKI39_03015).
Prunasin => Mandelonitrile. Prunasin + H2O <=> Mandelonitrile + D-Glucose (R02558, EC 3.2.1.21). Catalysed by beta-glucosidase: AKI39_08350.
Amygdalin => Prunasin. Prunasin + D-Glucose <=> Amygdalin + H2O (R02985, EC 3.2.1.21). Catalysed by beta-glucosidase: AKI39_08350.
Lotaustralin => (2R)-2-Hydroxy-2-methylbutanenitrile. Lotaustralin + H2O <=> (2R)-2-Hydroxy-2-methylbutanenitrile + beta-D-Glucose (R10039, EC 3.2.1.21). Catalysed by beta-glucosidase: AKI39_08350.
Linamarin => Acetone cyanohydrin. Linamarin + H2O <=> Acetone cyanohydrin + beta-D-Glucose (R10040, EC 3.2.1.21). Catalysed by beta-glucosidase: AKI39_08350.
